Organism: Erigeron canadensis
Source: MapMan bin assignment (PLAZA 5.0)

Genes assigned to this bin (1):
- ECA233G3718

MapMan bin: Amino acid metabolism > biosynthesis > serine family > non-photorespiratory serine > phosphoserine aminotransferase
Identifier: 4.1.4.1.2
Parent bin: Amino acid metabolism > biosynthesis > serine family > non-photorespiratory serine
